Organism: Bos taurus

Receptors in cell-cell communication lists:
- LRP2: listed by ConnectomeDB2025; inferred from the human pair; PMID 15670845
- MC4R (Melanocortin receptor 4): listed by ConnectomeDB2025; inferred from the human pair; PMID 28273060
- SLC22A17 (Solute carrier family 22 member 17): listed by ConnectomeDB2025; inferred from the human pair; PMID 26635366

Ligand: LCN2